MapMan bin: Lipid metabolism > lipid degradation > glycerol metabolism > glycerol-3-phosphatase
Species: Gossypium hirsutum
Database: MapMan bin assignment (PLAZA 5.0)
Identifier: 5.7.4.1
Parent bin: Lipid metabolism > lipid degradation > glycerol metabolism

Genes assigned to this bin (2):
- Gohir.A05G004700
- Gohir.D05G005600
